Peptidoglycan biosynthesis - Archangium violaceum
KEGG pathway avm00550
Organism: Archangium violaceum (Prokaryotes > Bacteria > Myxococcota > Archangium)
Projected from a reference pathway through KEGG orthologs, so not all of it need apply to this organism.
Class: Metabolism > Glycan biosynthesis and metabolism

Reactions:
UDP-N-acetyl-alpha-D-glucosamine => UDP-N-acetyl-3-(1-carboxyvinyl)-D-glucosamine. Phosphoenolpyruvate + UDP-N-acetyl-alpha-D-glucosamine <=> UDP-N-acetyl-3-(1-carboxyvinyl)-D-glucosamine + Orthophosphate (R00660, EC 2.5.1.7). Catalysed by UDP-N-acetylglucosamine 1-carboxyvinyltransferase: murA (JQX13_33705).
UDP-N-acetyl-3-(1-carboxyvinyl)-D-glucosamine => UDP-N-acetylmuramate. UDP-N-acetylmuramate + NAD+ <=> UDP-N-acetyl-3-(1-carboxyvinyl)-D-glucosamine + NADH + H+ (R03191, EC 1.3.1.98). Catalysed by UDP-N-acetylmuramate dehydrogenase: JQX13_28170.
UDP-N-acetylmuramate => UDP-N-acetylmuramoyl-L-alanine. ATP + UDP-N-acetylmuramate + L-Alanine <=> ADP + Orthophosphate + UDP-N-acetylmuramoyl-L-alanine (R03193, EC 6.3.2.8). Catalysed by UDP-N-acetylmuramate--alanine ligase: JQX13_28165.
UDP-N-acetylmuramoyl-L-alanine => UDP-N-acetylmuramoyl-L-alanyl-D-glutamate. ATP + UDP-N-acetylmuramoyl-L-alanine + D-Glutamate <=> ADP + Orthophosphate + UDP-N-acetylmuramoyl-L-alanyl-D-glutamate (R02783, EC 6.3.2.9). Catalysed by UDP-N-acetylmuramoylalanine--D-glutamate ligase: murD (JQX13_28150).
UDP-N-acetylmuramoyl-L-alanyl-gamma-D-glutamyl-L-lysine + D-Alanyl-D-alanine => UDPMurNAc(oyl-L-Ala-D-gamma-Glu-L-Lys-D-Ala-D-Ala). ATP + UDP-N-acetylmuramoyl-L-alanyl-gamma-D-glutamyl-L-lysine + D-Alanyl-D-alanine <=> ADP + Orthophosphate + UDPMurNAc(oyl-L-Ala-D-gamma-Glu-L-Lys-D-Ala-D-Ala) (R04573, EC 6.3.2.10). Catalysed by UDP-N-acetylmuramoyl-tripeptide--D-alanyl-D-alanine ligase: JQX13_28140.
UDPMurNAc(oyl-L-Ala-D-gamma-Glu-L-Lys-D-Ala-D-Ala) + di-trans,poly-cis-Undecaprenyl phosphate => MurAc(oyl-L-Ala-D-gamma-Glu-L-Lys-D-Ala-D-Ala)-diphospho-undecaprenol. UDPMurNAc(oyl-L-Ala-D-gamma-Glu-L-Lys-D-Ala-D-Ala) + di-trans,poly-cis-Undecaprenyl phosphate <=> UMP + MurAc(oyl-L-Ala-D-gamma-Glu-L-Lys-D-Ala-D-Ala)-diphospho-undecaprenol (R05629, EC 2.7.8.13). Catalysed by phospho-N-acetylmuramoyl-pentapeptide-transferase: JQX13_28145.
MurAc(oyl-L-Ala-D-gamma-Glu-L-Lys-D-Ala-D-Ala)-diphospho-undecaprenol => Undecaprenyl-diphospho-N-acetylmuramoyl-(N-acetylglucosamine)-L-alanyl-gamma-D-glutamyl-L-lysyl-D-alanyl-D-alanine. MurAc(oyl-L-Ala-D-gamma-Glu-L-Lys-D-Ala-D-Ala)-diphospho-undecaprenol + UDP-N-acetyl-alpha-D-glucosamine <=> Undecaprenyl-diphospho-N-acetylmuramoyl-(N-acetylglucosamine)-L-alanyl-gamma-D-glutamyl-L-lysyl-D-alanyl-D-alanine + UDP (R05662, EC 2.4.1.227). Catalysed by UDP-N-acetylglucosamine--N-acetylmuramyl-(pentapeptide) pyrophosphoryl-undecaprenol N-acetylglucosamine transferase: murG (JQX13_28160).
UDP-N-acetylmuramoyl-L-alanyl-D-glutamate => UDP-N-acetylmuramoyl-L-alanyl-gamma-D-glutamyl-meso-2,6-diaminopimelate. ATP + UDP-N-acetylmuramoyl-L-alanyl-D-glutamate + meso-2,6-Diaminoheptanedioate <=> ADP + Orthophosphate + UDP-N-acetylmuramoyl-L-alanyl-gamma-D-glutamyl-meso-2,6-diaminopimelate (R02788, EC 6.3.2.13). Catalysed by UDP-N-acetylmuramoyl-L-alanyl-D-glutamate--2,6-diaminopimelate ligase: JQX13_28135.
UDP-N-acetylmuramoyl-L-alanyl-gamma-D-glutamyl-meso-2,6-diaminopimelate + D-Alanyl-D-alanine => UDP-N-acetylmuramoyl-L-alanyl-D-glutamyl-6-carboxy-L-lysyl-D-alanyl-D-alanine. ATP + UDP-N-acetylmuramoyl-L-alanyl-gamma-D-glutamyl-meso-2,6-diaminopimelate + D-Alanyl-D-alanine <=> ADP + Orthophosphate + UDP-N-acetylmuramoyl-L-alanyl-D-glutamyl-6-carboxy-L-lysyl-D-alanyl-D-alanine (R04617, EC 6.3.2.10). Catalysed by UDP-N-acetylmuramoyl-tripeptide--D-alanyl-D-alanine ligase: JQX13_28140.
UDP-N-acetylmuramoyl-L-alanyl-D-glutamyl-6-carboxy-L-lysyl-D-alanyl-D-alanine + di-trans,poly-cis-Undecaprenyl phosphate => Undecaprenyl-diphospho-N-acetylmuramoyl-L-alanyl-D-glutamyl-meso-2,6-diaminopimeloyl-D-alanyl-D-alanine. UDP-N-acetylmuramoyl-L-alanyl-D-glutamyl-6-carboxy-L-lysyl-D-alanyl-D-alanine + di-trans,poly-cis-Undecaprenyl phosphate <=> UMP + Undecaprenyl-diphospho-N-acetylmuramoyl-L-alanyl-D-glutamyl-meso-2,6-diaminopimeloyl-D-alanyl-D-alanine (R05630, EC 2.7.8.13). Catalysed by phospho-N-acetylmuramoyl-pentapeptide-transferase: JQX13_28145.
Undecaprenyl-diphospho-N-acetylmuramoyl-L-alanyl-D-glutamyl-meso-2,6-diaminopimeloyl-D-alanyl-D-alanine => Undecaprenyl-diphospho-N-acetylmuramoyl-(N-acetylglucosamine)-L-alanyl-D-glutamyl-meso-2,6-diaminopimeloyl-D-alanyl-D-alanine. Undecaprenyl-diphospho-N-acetylmuramoyl-L-alanyl-D-glutamyl-meso-2,6-diaminopimeloyl-D-alanyl-D-alanine + UDP-N-acetyl-alpha-D-glucosamine <=> Undecaprenyl-diphospho-N-acetylmuramoyl-(N-acetylglucosamine)-L-alanyl-D-glutamyl-meso-2,6-diaminopimeloyl-D-alanyl-D-alanine + UDP (R05032, EC 2.4.1.227). Catalysed by UDP-N-acetylglucosamine--N-acetylmuramyl-(pentapeptide) pyrophosphoryl-undecaprenol N-acetylglucosamine transferase: murG.
UDP-N-acetyl-3-(1-carboxyvinyl)-D-glucosamine => UDP-N-acetylmuramate. UDP-N-acetylmuramate + NADP+ <=> UDP-N-acetyl-3-(1-carboxyvinyl)-D-glucosamine + NADPH + H+ (R03192, EC 1.3.1.98). Catalysed by UDP-N-acetylmuramate dehydrogenase: JQX13_28170.
D-Alanine <=> D-Alanyl-D-alanine. ATP + 2 D-Alanine <=> ADP + Orthophosphate + D-Alanyl-D-alanine (R01150, EC 6.3.2.4). Catalysed by D-alanine-D-alanine ligase: JQX13_27560, JQX13_28175.
trans,trans-Farnesyl diphosphate => di-trans,poly-cis-Undecaprenyl diphosphate. trans,trans-Farnesyl diphosphate + 8 Isopentenyl diphosphate <=> di-trans,poly-cis-Undecaprenyl diphosphate + 8 Diphosphate (R06447, EC 2.5.1.31). Catalysed by undecaprenyl diphosphate synthase: JQX13_31330.
di-trans,poly-cis-Undecaprenyl diphosphate => di-trans,poly-cis-Undecaprenyl phosphate. di-trans,poly-cis-Undecaprenyl diphosphate + H2O <=> di-trans,poly-cis-Undecaprenyl phosphate + Orthophosphate (R05627, EC 3.6.1.27). Catalysed by undecaprenyl-diphosphatase: JQX13_06375.

Other genes on the map:
mtgA (JQX13_44455): monofunctional biosynthetic peptidoglycan transglycosylase [K03814; EC 2.4.99.28]
JQX13_25845: PBP1A family penicillin-binding protein [K05366; EC 2.4.99.28, 3.4.16.4]
JQX13_50590: PBP1A family penicillin-binding protein [K05366; EC 2.4.99.28, 3.4.16.4]
pbpC (JQX13_29540): penicillin-binding protein 1C [K05367; EC 2.4.99.28]
pbpC (JQX13_30385): penicillin-binding protein 1C [K05367; EC 2.4.99.28]
ftsW (JQX13_28155): putative lipid II flippase FtsW [K03588; EC 2.4.99.28]
rodA (JQX13_49870): rod shape-determining protein RodA [K05837; EC 2.4.99.28]
mrdA (JQX13_49875): penicillin-binding protein 2 [K05515; EC 3.4.16.4]
JQX13_28130: transpeptidase family protein [K03587; EC 3.4.16.4]
JQX13_45775: penicillin-binding protein [K05364]
dacB (JQX13_23675): D-alanyl-D-alanine carboxypeptidase/D-alanyl-D-alanine-endopeptidase [K07259; EC 3.4.16.4, 3.4.21.-]
dacB (JQX13_43405): D-alanyl-D-alanine carboxypeptidase/D-alanyl-D-alanine-endopeptidase [K07259; EC 3.4.16.4, 3.4.21.-]
JQX13_21715: M15 family metallopeptidase [K07260; EC 3.4.17.14]
